Teichoic acid biosynthesis - Streptococcus suivaginalis
KEGG pathway ssuv00552
Organism: Streptococcus suivaginalis (Prokaryotes > Bacteria > Bacilli > Streptococcus)
The steps and any description are KEGG's general ones. This genome's genes are matched to them by orthology.
Only part of this genome's gene assignments is listed here.
Class: Metabolism > Glycan biosynthesis and metabolism

Teichoic acids (TAs) are a class of cell surface glycopolymers found in the cell wall of Gram-positive bacteria. They are anionic polymers consisting of glycerol phosphate (GroP) or ribitol phosphate (RboP) repeat units linked by phosphodiester bonds. There are two types of teichoic acids: wall teichoic acid (WTA), which is attached to peptidoglycan by a disaccharide linkage unit, and lipoteichoic acid (LTA), which is attached to the plasma membrane by the Glc-DAG anchor. The repat units of both WTA and LTA may further be modified by glycosyl residues and/or D-alanine esters, generating structural variations.

Reactions
* CDP-choline + (FucNAc4N)1 (GalNAc)2 (Glc)1 (Rib-ol)1 (P)1 (PP-Und)1 => (Cho)1 (FucNAc4N)1 (GalNAc)2 (Glc)1 (Rib-ol)1 (P)2 (PP-Und)1. CDP-choline + G13199 <=> CMP + G13200 (R12821, EC 2.7.8.-). Catalysed by lipopolysaccharide cholinephosphotransferase: PXH68_05365.
